EMBL GEMs Desulfovibrio fairfieldensis CCUG 45958: Glutamate metabolism
Organism: Desulfovibrio fairfieldensis CCUG 45958
4 reactions and 5 genes.
The model file names no subsystems; reactions are grouped by the subsystem or pathway that their identifiers have in BiGG, VMH, KEGG or MetaCyc, so a group may be only a fragment of its pathway.

reaction | equation | compartment | EC | gene rule | PMID
GLNS: Glutamine synthetase | ATP + L-Glutamate + Ammonium → ADP + L-Glutamine + H+ + Phosphate | cytosol | 6.3.1.2 | WP_062251896.1 | -
GLUSy: Glutamate synthase (NADPH) | 2-Oxoglutarate + L-Glutamine + H+ + NADPH → 2 L-Glutamate + NADP+ | cytosol | 1.4.1.13 | WP_008681934.1 and WP_062251767.1 | -
GLUDC: Glutamate Decarboxylase | L-Glutamate + H+ → 4-Aminobutanoate + CO2 | cytosol | 4.1.1.15 | WP_062252190.1 | -
GLUDy: Glutamate dehydrogenase (NADP) | L-Glutamate + H2O + NADP+ ⇌ 2-Oxoglutarate + H+ + NADPH + Ammonium | cytosol | 1.4.1.4 | WP_062251981.1 | -

Genes: WP_062251896.1, WP_062252190.1, WP_062251981.1, WP_008681934.1, WP_062251767.1